GMP biosynthesis in Erysiphe necator

Class: Purine metabolism. Proteins placed by automatic annotation (unreviewed entries).

Sub-pathway: GMP from XMP (L-Gln route)
Step 1 of 1: GMP synthase (glutamine-hydrolyzing) (EC 6.3.5.2). Genes: EV44_g1449 (A0A0B1P7V6)
  XMP + L-glutamine + ATP + H2O = GMP + L-glutamate + AMP + diphosphate + 2 H(+) [RHEA:11680]
